Lipoprotein biosynthesis (diacylglyceryl transfer) in Arthrobacter echini

Class: Protein modification. Proteins placed by automatic annotation (unreviewed entries).

Member: phosphatidylglycerol--prolipoprotein diacylglyceryl transferase (EC 2.5.1.145). Genes: lgt (E8P82_13985, A0A4S5E0J4), lgt (E8P82_04735, A0A4S5E731), lgt (FQ377_10315, A0A5D0XQR2)
  L-cysteinyl-[prolipoprotein] + a 1,2-diacyl-sn-glycero-3-phospho-(1'-sn-glycerol) = an S-1,2-diacyl-sn-glyceryl-L-cysteinyl-[prolipoprotein] + sn-glycerol 1-phosphate + H(+) [RHEA:56712]
Other members. Genes: lgt (FQ377_13290, A0A5D0XMQ9)
